# Ubiquinone and other terpenoid-quinone biosynthesis - Iodobacter fluviatilis
KEGG pathway ifl00130
Organism: Iodobacter fluviatilis (Prokaryotes > Bacteria > Betaproteobacteria > Iodobacter)
Projected from a reference pathway through KEGG orthologs, so not all of it need apply to this organism.
Only part of this genome's gene assignments is listed here.
Class: Metabolism > Metabolism of cofactors and vitamins

Ubiquinone (UQ), also called coenzyme Q, and plastoquinone (PQ) are electron carriers in oxidative phosphorylation and photosynthesis, respectively. The quinoid nucleus of ubiquinone is derived from the shikimate pathway; 4-hydroxybenzoate is directly formed from chorismate in bacteria, while it can be formed from either chorismate or tyrosine in yeast. The following biosynthesis of terpenoid moiety involves reactions of prenylation, decarboxylation, and three hydroxylations alternating with three methylations. The order of these reactions are somewhat different between bacteria and yeast. Phylloquinone (vitamin K1), menaquinone (vitamin K2), and tocopherol (vitamin E) are fat-soluble vitamins. Phylloquinone is a compound present in all photosynthetic plants serving as a cofactor for photosystem I-mediated electron transport. Menaquinone is an obligatory component of the electron-transfer pathway in bacteria.

## Reactions
  3-(4-Hydroxyphenyl)pyruvate => Homogentisate. 3-(4-Hydroxyphenyl)pyruvate + Oxygen <=> Homogentisate + CO2 (R02521, EC 1.13.11.27). Catalysed by 4-hydroxyphenylpyruvate dioxygenase: hppD (C1H71_16150).
